One subsystem of AGORA2 Corynebacterium argentoratense DSM 44202, a genome-scale metabolic model of Corynebacterium argentoratense DSM 44202, version 2.01: 5 reactions and 5 genes.

1. 8-amino-7-oxononanoate synthase, EC 2.3.1.47
   L-alanine + H+ + Pimeloyl-CoA ⇌ 8-Amino-7-oxononanoate + CO2 + CoA  (cytosol)
   Genes: CARG_RS06390

2. adenosylmethionine-8-amino-7-oxononanoate transaminase, EC 2.6.1.62
   8-Amino-7-oxononanoate + S-Adenosyl-L-methionine ⇌ S-Adenosyl-4-methylthio-2-oxobutanoate + 7,8-Diaminononanoate  (cytosol)
   Genes: CARG_RS04390

3. dethiobiotin synthase, EC 6.3.3.3
   ATP + CO2 + 7,8-Diaminononanoate → ADP + Dethiobiotin + 3 H+ + phosphate  (cytosol)
   Genes: bioD

4. Biotin synthase, EC 2.8.1.6
   S-Adenosyl-L-methionine + Dethiobiotin + Sulfur → Biotin + 5-Deoxyadenosine + H+ + L-methionine  (cytosol)
   Genes: bioB

5. biotin-carboxyl-carrier-protein:carbon-dioxide ligase (ADP-forming)
   Holocarboxylase (biotin covalent bound to Lys residue of apoC) + ATP + Bicarbonate → ADP + Carboxybiotin-carboxyl-carrier protein + H+ + phosphate  (cytosol)
   Genes: unknown gene and CARG_RS07560 and unknown gene and CARG_RS07560

Subsystem: Biotin metabolism